Organism: Zhaonella formicivorans K32, genome GCF_004353525.1 (Clostridia); 7 of 12 orthologous groups of one pathway present.

- CpaB, Flp/Tad pilus assembly protein CpaB/RcpC (COG3745): EYS13_RS04450 (WP_227766319.1, 211 aa), EYS13_RS07460 (WP_227767456.1, 234 aa)
- CpaE, Flp/Tad pilus assembly ATPase CpaE/TadZ, contains N-terminal REC/TadZ_N domain (COG4963): EYS13_RS07455 (WP_227767455.1, 400 aa)
- CpaF, Flp/Tad pilus assembly ATPase CpaF/TadA (COG4962): EYS13_RS00125 (WP_227764781.1, 172 aa), EYS13_RS04420 (WP_227766307.1, 386 aa), EYS13_RS07450 (WP_227767454.1, 462 aa)
- Flp, Flp/Tad pilus pilin protein Flp (COG3847): EYS13_RS07480 (WP_227767460.1, 59 aa)
- TadB, Flp/Tad pilus assembly platform protein TadB (COG4965): EYS13_RS04425 (WP_227766309.1, 309 aa), EYS13_RS04430 (WP_227766311.1, 270 aa), EYS13_RS07445 (WP_227767452.1, 317 aa)
- TadC, Flp/Tad pilus assembly platform protein TadC (COG2064): EYS13_RS00990 (WP_227765087.1, 242 aa), EYS13_RS07440 (WP_227767450.1, 305 aa)
- TadD, Flp/Tad pilus assembly pilotin TadD, contains TPR repeats (COG5010): EYS13_RS04085 (WP_227766196.1, 776 aa), EYS13_RS13565 (WP_227763796.1, 500 aa)
Not found in this genome: CpaA (COG4960), CpaC (COG4964), RcpB (COG6008), TadE (COG4961), TadF (COG6007)

Pathway or system: Flp/Tad pili.
